A KEGG organism pathway
Organism: Kordia sp. SMS9 (Prokaryotes > Bacteria > Bacteroidota > Kordia)
Projected from a reference pathway through KEGG orthologs, so not all of it need apply to this organism.

## Reactions
  3-Hydroxy-3-(4-methylpent-3-en-1-yl)glutaryl-CoA => 7-Methyl-3-oxo-6-octenoyl-CoA. 3-Hydroxy-3-(4-methylpent-3-en-1-yl)glutaryl-CoA <=> 7-Methyl-3-oxo-6-octenoyl-CoA + Acetate (R08090, EC 4.1.3.4). Catalysed by hydroxymethylglutaryl-CoA lyase: yngG (KORDIASMS9_03821).
  7-Methyl-3-oxo-6-octenoyl-CoA => 5-Methylhex-4-enoyl-CoA. 7-Methyl-3-oxo-6-octenoyl-CoA + CoA <=> 5-Methylhex-4-enoyl-CoA + Acetyl-CoA (R08091, EC 2.3.1.16). Catalysed by acetyl-CoA acyltransferase: fadA (KORDIASMS9_02791).
  5-Methyl-3-oxo-4-hexenoyl-CoA => 3-Methylcrotonyl-CoA. 5-Methyl-3-oxo-4-hexenoyl-CoA + CoA <=> 3-Methylcrotonyl-CoA + Acetyl-CoA (R08095, EC 2.3.1.16). Catalysed by acetyl-CoA acyltransferase: fadA.

Name of this pathway: Pinene, camphor and geraniol degradation - Kordia sp. SMS9
KEGG pathway kos00907
Class: Metabolism > Metabolism of terpenoids and polyketides
